L-threonine biosynthesis in Cylindrospermopsis curvispora GIHE-G1

Class: Amino-acid biosynthesis. Proteins placed by automatic annotation (unreviewed entries).

Sub-pathway: L-threonine from L-aspartate
Step 1 of 5: aspartate kinase (EC 2.7.2.4). Genes: IAR63_05760 (A0A7H0F3B5)
  L-aspartate + ATP = 4-phospho-L-aspartate + ADP [RHEA:23776]
Step 2 of 5: aspartate-semialdehyde dehydrogenase (EC 1.2.1.11). Genes: asd (IAR63_08925, A0A7H0EWB9)
  L-aspartate 4-semialdehyde + phosphate + NADP(+) = 4-phospho-L-aspartate + NADPH + H(+) [RHEA:24284]
Step 3 of 5: homoserine dehydrogenase (EC 1.1.1.3). Genes: IAR63_05400 (A0A7H0F355)
  L-homoserine + NADP(+) = L-aspartate 4-semialdehyde + NADPH + H(+) [RHEA:15761]
Step 4 of 5: homoserine kinase (EC 2.7.1.39). Genes: thrB (IAR63_14100, A0A7H0F5G2)
  L-homoserine + ATP = O-phospho-L-homoserine + ADP + H(+) [RHEA:13985]
Step 5 of 5: threonine synthase (EC 4.2.3.1). Genes: IAR63_09885 (A0A7H0EWT5)
  O-phospho-L-homoserine + H2O = L-threonine + phosphate [RHEA:10840]
